DNA replication in Dielma fastidiosa

Class: Genetic information processing. Proteins placed by automatic annotation (unreviewed entries).

Member: ribonucleoside-diphosphate reductase (EC 1.17.4.1). Genes: DES51_10358 (A0A2V2EX87), DES51_10357 (A0A318KXW2)
  a 2'-deoxyribonucleoside 5'-diphosphate + [thioredoxin]-disulfide + H2O = a ribonucleoside 5'-diphosphate + [thioredoxin]-dithiol [RHEA:23252]
